A KEGG organism pathway
Organism: Gracilibacillus caseinilyticus (Prokaryotes > Bacteria > Bacilli > Gracilibacillus)
Genes are placed on KEGG's reference pathway by orthology. The organism may not use every step.

## Reactions
- (S)-Methylmalonyl-CoA <=> (R)-Methylmalonyl-CoA. (R)-Methylmalonyl-CoA <=> (S)-Methylmalonyl-CoA (R02765, EC 5.1.99.1). Catalysed by methylmalonyl-CoA/ethylmalonyl-CoA epimerase: MUN88_04080.
- Oxaloacetate + Propanoyl-CoA <=> 2-Methylcitrate. 2-Methylcitrate + CoA <=> Propanoyl-CoA + Oxaloacetate + H2O (R00931, EC 2.3.3.5). Catalysed by 2-methylcitrate synthase: citZ (MUN88_13910).
- (Z)-But-2-ene-1,2,3-tricarboxylate <=> (2S,3R)-3-Hydroxybutane-1,2,3-tricarboxylate. (2S,3R)-3-Hydroxybutane-1,2,3-tricarboxylate <=> (Z)-But-2-ene-1,2,3-tricarboxylate + H2O (R04425, EC 4.2.1.99). Catalysed by aconitate hydratase A / 2-methylisocitrate dehydratase: acnA (MUN88_16975), MUN88_18675.
- Propanoyl-CoA <=> Propionyladenylate. Propionyladenylate + CoA <=> AMP + Propanoyl-CoA (R00926, EC 6.2.1.1). Catalysed by acetyl-CoA synthetase: acsA (MUN88_05590), acsA (MUN88_19745).
- Propionyladenylate <=> Propanoate. ATP + Propanoate <=> Diphosphate + Propionyladenylate (R01354, EC 6.2.1.1). Catalysed by acetyl-CoA synthetase: acsA.
- Propanoyl phosphate <=> Propanoyl-CoA. Propanoyl-CoA + Orthophosphate <=> Propanoyl phosphate + CoA (R00921, EC 2.3.1.8). Catalysed by phosphate acetyltransferase: pta (MUN88_09185).
- Thiamin diphosphate + 2-Oxobutanoate => 2-(alpha-Hydroxypropyl)thiamine diphosphate. 2-Oxobutanoate + Thiamin diphosphate <=> 2-(alpha-Hydroxypropyl)thiamine diphosphate + CO2 (R10996, EC 1.2.4.4). Catalysed by 2-oxoisovalerate dehydrogenase E1 component subunit alpha: MUN88_15755; 2-oxoisovalerate dehydrogenase E1 component subunit beta: MUN88_15760.
- 2-(alpha-Hydroxypropyl)thiamine diphosphate + Enzyme N6-(lipoyl)lysine <=> Enzyme N6-(S-propyldihydrolipoyl)lysine + Thiamin diphosphate (R10997, EC 1.2.4.4). Catalysed by 2-oxoisovalerate dehydrogenase E1 component subunit alpha: MUN88_15755; 2-oxoisovalerate dehydrogenase E1 component subunit beta: MUN88_15760.
- Enzyme N6-(S-propyldihydrolipoyl)lysine => Enzyme N6-(dihydrolipoyl)lysine + Propanoyl-CoA. Propanoyl-CoA + Enzyme N6-(dihydrolipoyl)lysine <=> CoA + Enzyme N6-(S-propyldihydrolipoyl)lysine (R10998, EC 2.3.1.168). Catalysed by 2-oxoisovalerate dehydrogenase E2 component (dihydrolipoyl transacylase): MUN88_15765.
- Enzyme N6-(dihydrolipoyl)lysine => Enzyme N6-(lipoyl)lysine. Enzyme N6-(dihydrolipoyl)lysine + NAD+ <=> Enzyme N6-(lipoyl)lysine + NADH + H+ (R07618, EC 1.8.1.4). Catalysed by dihydrolipoyl dehydrogenase: lpdA (MUN88_04355), lpdA (MUN88_15750), lpdA (MUN88_18415).
- Propanoate <=> Propanoyl phosphate. ATP + Propanoate <=> ADP + Propanoyl phosphate (R01353, EC 2.7.2.1). Catalysed by acetate kinase: MUN88_13790.
- Acetyl-CoA => Malonyl-CoA. ATP + Acetyl-CoA + HCO3- <=> ADP + Orthophosphate + Malonyl-CoA (R00742, EC 6.4.1.2). Catalysed by acetyl-CoA carboxylase, biotin carboxylase subunit: accC (MUN88_15645); acetyl-CoA carboxylase carboxyl transferase subunit alpha: accA (MUN88_13880); acetyl-CoA carboxylase carboxyl transferase subunit beta: accD (MUN88_13875); acetyl-CoA carboxylase biotin carboxyl carrier protein: accB (MUN88_15640).
- Succinate <=> Succinyl-CoA. ATP + Succinate + CoA <=> ADP + Orthophosphate + Succinyl-CoA (R00405, EC 6.2.1.5). Catalysed by succinyl-CoA synthetase alpha subunit: sucD (MUN88_17815); succinyl-CoA synthetase beta subunit: sucC (MUN88_17820).
- 2-Hydroxybutanoic acid <=> 2-Oxobutanoate. 2-Hydroxybutanoic acid + NAD+ <=> 2-Oxobutanoate + NADH + H+ (R01000, EC 1.1.1.27). Catalysed by L-lactate dehydrogenase: MUN88_19735.
- Glycerone phosphate => Methylglyoxal. Glycerone phosphate <=> Methylglyoxal + Orthophosphate (R01016, EC 4.2.3.3). Catalysed by methylglyoxal synthase: mgsA (MUN88_16250).
- (S)-Lactaldehyde <=> Methylglyoxal. (S)-Lactaldehyde + NADP+ <=> Methylglyoxal + NADPH + H+ (R02260, EC 1.1.1.283). Catalysed by methylglyoxal/glyoxal reductase: MUN88_08410, MUN88_11575.

The pathway described above: Propanoate metabolism - Gracilibacillus caseinilyticus
KEGG pathway gcs00640
Class: Metabolism > Carbohydrate metabolism
